A KEGG organism pathway
Organism: Algibacter luteus (Prokaryotes > Bacteria > Bacteroidota > Algibacter)
Genes are placed on KEGG's reference pathway by orthology. The organism may not use every step.
Only part of this genome's gene assignments is listed here.

Reaction sequence 1:
1. D-Glucose 1-phosphate => dTDP-glucose. dTTP + D-Glucose 1-phosphate <=> Diphosphate + dTDP-glucose (R02328, EC 2.7.7.24). Catalysed by glucose-1-phosphate thymidylyltransferase: rfbA (O5O44_01640), O5O44_01835.
2. dTDP-glucose => dTDP-4-oxo-6-deoxy-D-glucose. dTDP-glucose <=> dTDP-4-oxo-6-deoxy-D-glucose + H2O (R06513, EC 4.2.1.46). Catalysed by dTDP-glucose 4,6-dehydratase: rfbB (O5O44_01635), O5O44_01705.
3. dTDP-4-oxo-6-deoxy-D-glucose <=> dTDP-4-dehydro-beta-L-rhamnose (R06514, EC 5.1.3.13). Catalysed by dTDP-4-dehydrorhamnose 3,5-epimerase: rfbC (O5O44_01645).
4. dTDP-4-dehydro-beta-L-rhamnose => dTDP-L-rhamnose. dTDP-L-rhamnose + NADP+ <=> dTDP-4-dehydro-beta-L-rhamnose + NADPH + H+ (R02777, EC 1.1.1.133). Catalysed by dTDP-4-dehydrorhamnose reductase: rfbD (O5O44_01650).

The pathway described above: Polyketide sugar unit biosynthesis - Algibacter luteus
KEGG pathway alut00523
Class: Metabolism > Metabolism of terpenoids and polyketides

Modules complete in this genome:
dTDP-L-Rha biosynthesis, Glc-1P => dTDP-L-Rha (M00793)
